Cysteine and methionine metabolism - Pectobacterium colocasium
KEGG pathway pcoa00270
Organism: Pectobacterium colocasium (Prokaryotes > Bacteria > Enterobacteria > Pectobacterium)
Genes are placed on KEGG's reference pathway by orthology. The organism may not use every step.
Only part of this genome's gene assignments is listed here.
Class: Metabolism > Amino acid metabolism

Reactions
* 1,2-Dihydroxy-5-(methylthio)pent-1-en-3-one => 4-Methylthio-2-oxobutanoic acid. 1,2-Dihydroxy-5-(methylthio)pent-1-en-3-one + Oxygen <=> 4-Methylthio-2-oxobutanoic acid + Formate (R07364, EC 1.13.11.54). Catalysed by 1,2-dihydroxy-3-keto-5-methylthiopentene dioxygenase: PJ912_03770.
* 4-Methylthio-2-oxobutanoic acid => L-Methionine. 4-Methylthio-2-oxobutanoic acid + L-Glutamate <=> L-Methionine + 2-Oxoglutarate (R07396, EC 2.6.1.57). Catalysed by aromatic-amino-acid transaminase: PJ912_07905.
* L-Cystathionine => L-Homocysteine. L-Cystathionine + H2O <=> L-Homocysteine + Ammonia + Pyruvate (R01286, EC 4.4.1.13). Catalysed by cysteine-S-conjugate beta-lyase: metC (PJ912_14995).
* S-Ribosyl-L-homocysteine => L-Homocysteine. S-Ribosyl-L-homocysteine <=> (S)-4,5-Dihydroxypentane-2,3-dione + L-Homocysteine (R01291, EC 4.4.1.21). Catalysed by S-ribosylhomocysteine lyase: luxS (PJ912_06120).
* O-Acetyl-L-serine + Hydrogen sulfide => L-Cysteine. O-Acetyl-L-serine + Hydrogen sulfide <=> L-Cysteine + Acetate (R00897, EC 2.5.1.47). Catalysed by cysteine synthase: cysK (PJ912_18420).
* 1,2-Dihydroxy-5-(methylthio)pent-1-en-3-one => 3-(Methylthio)propanoate. 1,2-Dihydroxy-5-(methylthio)pent-1-en-3-one + Oxygen <=> 3-(Methylthio)propanoate + Formate + CO (R07363, EC 1.13.11.53). Catalysed by 1,2-dihydroxy-3-keto-5-methylthiopentene dioxygenase: PJ912_03770.
* L-Cysteine <=> Pyruvate. L-Cysteine + H2O <=> Hydrogen sulfide + Pyruvate + Ammonia (R00782, EC 4.4.1.13). Catalysed by cysteine-S-conjugate beta-lyase: metC.
* 3-Sulfino-L-alanine => 3-Sulfinylpyruvate. 3-Sulfino-L-alanine + 2-Oxoglutarate <=> 3-Sulfinylpyruvate + L-Glutamate (R02619, EC 2.6.1.1). Catalysed by aspartate aminotransferase: PJ912_24240.
* L-Cysteine <=> Mercaptopyruvate. L-Cysteine + 2-Oxoglutarate <=> Mercaptopyruvate + Glutamate (R00896, EC 2.6.1.1). Catalysed by aspartate aminotransferase: PJ912_24240.
* L-Cysteate <=> 3-Sulfopyruvate. L-Cysteate + 2-Oxoglutarate <=> 3-Sulfopyruvate + L-Glutamate (R02433, EC 2.6.1.1). Catalysed by aspartate aminotransferase: PJ912_24240.
* L-Cysteine <=> D-Cysteine (R00903, EC 5.1.1.10). Catalysed by amino-acid racemase: PJ912_20615.
* L-Cystine => Thiocysteine. L-Cystine + H2O <=> Pyruvate + Ammonia + Thiocysteine (R02408, EC 4.4.1.13). Catalysed by cysteine-S-conjugate beta-lyase: metC.
* L-Serine => Dehydroalanine. L-Serine <=> Dehydroalanine + H2O (R00590, EC 4.3.1.17). Catalysed by L-serine dehydratase: sdaA (PJ912_25005).
* O-Phospho-L-serine => L-Cysteine. O-Phospho-L-serine + Hydrogen sulfide <=> L-Cysteine + Orthophosphate (R07274, EC 2.5.1.47). Catalysed by cysteine synthase: cysK.
* O-Acetyl-L-serine => S-Sulfo-L-cysteine. O-Acetyl-L-serine + Thiosulfate <=> S-Sulfo-L-cysteine + Acetate (R03132, EC 2.5.1.144). Catalysed by S-sulfo-L-cysteine synthase (O-acetyl-L-serine-dependent): cysM (PJ912_18380).
* L-Methionine S-oxide => L-Methionine. L-Methionine + Thioredoxin disulfide + H2O <=> L-Methionine S-oxide + Thioredoxin (R02025, EC 1.8.4.14). Catalysed by L-methionine (R)-S-oxide reductase: PJ912_24620.
